Organism: Oryza sativa Kitaake
Source: MapMan bin assignment (PLAZA 5.0)

Genes assigned to this bin (1):
- OsKitaake01g143800

MapMan bin: Protein translocation > nucleus > nucleocytoplasmic transport > cargo receptor activities > transport karyopherin (XPO5)
Identifier: 23.5.1.2.13
Parent bin: Protein translocation > nucleus > nucleocytoplasmic transport > cargo receptor activities
